MapMan bin: External stimuli response > multi-stress > regulatory protein (TSPO)
Species: Tripterygium wilfordii
Database: MapMan bin assignment (PLAZA 5.0)
Identifier: 26.12.1
Parent bin: External stimuli response > multi-stress

Genes assigned to this bin (3):
- TWI73G1192
- TWI53G1241
- TWI23G0022
